Organism: Eutypa lata UCREL1. Proteins placed by automatic annotation (unreviewed entries).

Other members. Genes: UCREL1_4633 (M7SVM9), UCREL1_10697 (M7SXS0), UCREL1_867 (M7TQA5)

Pathway: oxidative phosphorylation (energy metabolism) in Eutypa lata UCREL1.
